Tyrosine metabolism in Phaeodactylibacter xiamenensis KD52
Subsystem of EMBL GEMs Phaeodactylibacter xiamenensis KD52, a genome-scale metabolic model of Phaeodactylibacter xiamenensis KD52. It holds 5 reactions and 4 genes.
The model file names no subsystems; reactions are grouped by the subsystem or pathway that their identifiers have in BiGG, VMH, KEGG or MetaCyc, so a group may be only a fragment of its pathway.

- 3-(4-Hydroxyphenyl)pyruvate + O2 => CO2 + Homogentisate in the cytosol. 4 Hydroxyphenylpyruvateoxygen oxidoreductase (EC 1.13.11.27), encoded by WP_044216202.1.
- O2 + Homogentisate => H+ + 4 Maleylacetoacetate in the cytosol. Homogentisateoxygen 1 2 oxidoreductase  decyclizing (EC 1.13.11.5), encoded by WP_044216170.1.
- 4 Maleylacetoacetate => 4 Fumarylacetoacetate in the cytosol. Maleylacetoacetate isomerase (EC 5.2.1.2), no gene assigned.
- H2O + 4 Fumarylacetoacetate => Acetoacetate + Fumarate + H+ in the cytosol. Fumarylacetoacetase (EC 3.7.1.2), encoded by WP_044219685.1.
- 2-Hydroxyhepta-2-4-dienedioate <=> 2-Oxohept-3-ene-1,7-dioate in the cytosol. 2-hydroxyhepta-2,4-diene-1,7-dioate isomerase, encoded by WP_044219005.1.